Organism: Mycolicibacterium sarraceniae. Proteins placed by automatic annotation (unreviewed entries).

Other members. Genes: MSAR_05690 (A0A7I7SL28), MSAR_34930 (A0A7I7STM6)

Pathway: phytoene biosynthesis (carotenoid biosynthesis) in Mycolicibacterium sarraceniae.
